5-phospho-alpha-D-ribose 1-diphosphate biosynthesis in Vibrio renipiscarius

Class: Metabolic intermediate biosynthesis. Proteins placed by automatic annotation (unreviewed entries).

Sub-pathway: 5-phospho-alpha-D-ribose 1-diphosphate from D-ribose 5-phosphate (route I)
Step 1 of 1: ribose-phosphate diphosphokinase (EC 2.7.6.1). Genes: prs (OJ16_04125, A0A0C2KGK2)
  D-ribose 5-phosphate + ATP = 5-phospho-alpha-D-ribose 1-diphosphate + AMP + H(+) [RHEA:15609]

Not placed at a step:
Member: phosphopentomutase (EC 5.4.2.7). Genes: deoB (OJ16_07665, A0A0C2NL19)
  alpha-D-ribose 1-phosphate = D-ribose 5-phosphate [RHEA:18793]
  2-deoxy-alpha-D-ribose 1-phosphate = 2-deoxy-D-ribose 5-phosphate [RHEA:27658]
